# Bacterial chemotaxis - Sphingomonas aerolata
KEGG pathway saer02030
Organism: Sphingomonas aerolata (Prokaryotes > Bacteria > Alphaproteobacteria > Sphingomonas)
The steps and any description are KEGG's general ones. This genome's genes are matched to them by orthology.
Class: Cellular Processes > Cell motility

[Interactions and regulation (reference wiring, genes placed by orthology)]
* NEF64_09535 [cheA] activates NEF64_09540 [cheY]/NEF64_13530 [cheY] and NEF64_09515 [cheB] by phosphorylation.
* NEF64_09515 [cheB] activates and inhibits NEF64_01170 [mcp]/NEF64_09550 [mcp] by demethylation.
* NEF64_01170 [mcp]/NEF64_09550 [mcp] activates the complex of NEF64_09525 [cheW]/NEF64_09530 [cheW] + NEF64_09535 [cheA].
* NEF64_09540 [cheY]/NEF64_13530 [cheY] acts indirectly on the complex of fliN + fliG.
* The complex of fliN + fliG acts indirectly on the complex of motA + NEF64_00395 [motB].
* NEF64_09520 [cheR] activates and inhibits NEF64_01170 [mcp]/NEF64_09550 [mcp] by methylation.
* fliN inhibits NEF64_09540 [cheY]/NEF64_13530 [cheY] by dephosphorylation.

[Genes]
* NEF64_01170: globin-coupled sensor protein [K03406]
* NEF64_09550: methyl-accepting chemotaxis protein [K03406]
* NEF64_09535: chemotaxis protein CheA [K03407; EC 2.7.13.3]
* NEF64_09525: chemotaxis protein CheW [K03408]
* NEF64_09530: chemotaxis protein CheW [K03408]
* NEF64_09540: response regulator [K03413]
* NEF64_13530: response regulator [K03413]
* NEF64_09515: chemotaxis response regulator protein-glutamate methylesterase [K03412; EC 3.1.1.61, 3.5.1.44]
* NEF64_09520: protein-glutamate O-methyltransferase CheR [K00575; EC 2.1.1.80]
* fliG (NEF64_00520): flagellar motor switch protein FliG [K02410]
* fliN (NEF64_00555): flagellar motor switch protein FliN [K02417]
* motA (NEF64_00400): flagellar motor stator protein MotA [K02556]
* NEF64_00395: OmpA family protein [K02557]
